Glycine, serine and threonine metabolism - Lachnoclostridium phytofermentans
KEGG pathway cpy00260
Organism: Lachnoclostridium phytofermentans (Prokaryotes > Bacteria > Clostridia > Lachnoclostridium)
Projected from a reference pathway through KEGG orthologs, so not all of it need apply to this organism.
Class: Metabolism > Amino acid metabolism

## Glycine cleavage system (module M00621, complete in this genome)
(1) Glycine + Lipoylprotein <=> [Protein]-S8-aminomethyldihydrolipoyllysine + CO2 (R03425, EC 1.4.4.2). Catalysed by glycine cleavage system P protein (glycine dehydrogenase) subunit 1: Cphy_1540; glycine cleavage system P protein (glycine dehydrogenase) subunit 2: Cphy_1541.
(2) [Protein]-S8-aminomethyldihydrolipoyllysine + Tetrahydrofolate <=> Dihydrolipoylprotein + 5,10-Methylenetetrahydrofolate + Ammonia (R04125, EC 2.1.2.10). Catalysed by glycine cleavage system T protein (aminomethyltransferase): Cphy_1538.
(3) Dihydrolipoylprotein => Lipoylprotein. Dihydrolipoylprotein + NAD+ <=> Lipoylprotein + NADH + H+ (R03815, EC 1.8.1.4). Catalysed by dihydrolipoyl dehydrogenase: Cphy_1543.
(4) From the substrate of step 2: Glycine + Tetrahydrofolate => Ammonia + 5,10-Methylenetetrahydrofolate. Glycine + Tetrahydrofolate + NAD+ <=> 5,10-Methylenetetrahydrofolate + Ammonia + CO2 + NADH + H+ (R01221, EC 1.4.1.27). Catalysed by glycine cleavage system P protein (glycine dehydrogenase) subunit 1: Cphy_1540; glycine cleavage system P protein (glycine dehydrogenase) subunit 2: Cphy_1541; dihydrolipoyl dehydrogenase: Cphy_1543; glycine cleavage system T protein (aminomethyltransferase): Cphy_1538; glycine cleavage system H protein: Cphy_1539.

## Threonine biosynthesis, aspartate => homoserine => threonine (module M00018, partly present)
(1) L-Aspartate => 4-Phospho-L-aspartate. ATP + L-Aspartate <=> ADP + 4-Phospho-L-aspartate (R00480, EC 2.7.2.4). Catalysed by aspartate kinase: Cphy_2352, Cphy_3600.
(2) 4-Phospho-L-aspartate => L-Aspartate 4-semialdehyde. L-Aspartate 4-semialdehyde + Orthophosphate + NADP+ <=> 4-Phospho-L-aspartate + NADPH + H+ (R02291, EC 1.2.1.11). Catalysed by aspartate-semialdehyde dehydrogenase: Cphy_0426.
(3) L-Aspartate 4-semialdehyde <=> L-Homoserine. L-Homoserine + NAD+ <=> L-Aspartate 4-semialdehyde + NADH + H+ (R01773, EC 1.1.1.3). Catalysed by homoserine dehydrogenase: Cphy_3603. Alternatively: L-Homoserine + NADP+ <=> L-Aspartate 4-semialdehyde + NADPH + H+ (R01775, EC 1.1.1.3). Catalysed by homoserine dehydrogenase: Cphy_3603.
(4) L-Homoserine => O-Phospho-L-homoserine. Reaction R01771. No gene is listed for this step.
(5) O-Phospho-L-homoserine => L-Threonine. O-Phospho-L-homoserine + H2O <=> L-Threonine + Orthophosphate (R01466, EC 4.2.3.1). Catalysed by threonine synthase: Cphy_3511.

## Serine biosynthesis, glycerate-3P => serine (module M00020, partly present)
(1) 3-Phospho-D-glycerate <=> 3-Phosphonooxypyruvate. 3-Phospho-D-glycerate + NAD+ <=> 3-Phosphonooxypyruvate + NADH + H+ (R01513, EC 1.1.1.95). Catalysed by D-3-phosphoglycerate dehydrogenase / 2-oxoglutarate reductase: Cphy_1465, Cphy_3382.
(2) 3-Phosphonooxypyruvate <=> O-Phospho-L-serine. O-Phospho-L-serine + 2-Oxoglutarate <=> 3-Phosphonooxypyruvate + L-Glutamate (R04173, EC 2.6.1.52). Catalysed by phosphoserine aminotransferase: Cphy_3383.
(3) O-Phospho-L-serine => L-Serine. Reaction R00582. No gene is listed for this step.

## Further reactions
  Glycine <=> L-Serine. 5,10-Methylenetetrahydrofolate + Glycine + H2O <=> Tetrahydrofolate + L-Serine (R00945, EC 2.1.2.1). Catalysed by glycine hydroxymethyltransferase: Cphy_3274.
  L-Serine => Pyruvate. L-Serine <=> Pyruvate + Ammonia (R00220, EC 4.3.1.17, 4.3.1.19). Catalysed by L-serine dehydratase: Cphy_1459, Cphy_1460, Cphy_3112; threonine dehydratase: Cphy_2441.
  L-Threonine <=> Glycine. L-Threonine <=> Glycine + Acetaldehyde (R00751, EC 4.1.2.48). Catalysed by threonine aldolase: Cphy_2181.
  Aminoacetone => Methylglyoxal. Aminoacetone + H2O + Oxygen <=> Methylglyoxal + Ammonia + Hydrogen peroxide (R02529, EC 1.4.3.4). Catalysed by monoamine oxidase: Cphy_2915.
  Glycine <=> L-Allothreonine. L-Allothreonine <=> Glycine + Acetaldehyde (R06171, EC 4.1.2.48). Catalysed by threonine aldolase: Cphy_2181.
  L-Threonine => 2-Oxobutanoate. L-Threonine <=> 2-Oxobutanoate + Ammonia (R00996, EC 4.3.1.19). Catalysed by threonine dehydratase: Cphy_2441.
  L-Serine => Phosphatidylserine. CDP-diacylglycerol + L-Serine <=> CMP + Phosphatidylserine (R01800, EC 2.7.8.8). Catalysed by CDP-diacylglycerol---serine O-phosphatidyltransferase: Cphy_1960.
  L-Serine => L-Tryptophan. L-Serine + Indoleglycerol phosphate <=> L-Tryptophan + D-Glyceraldehyde 3-phosphate + H2O (R02722, EC 4.2.1.20). Catalysed by tryptophan synthase alpha chain: Cphy_3842; tryptophan synthase beta chain: Cphy_3843; tryptophan synthase beta chain: Cphy_3172.
  D-Glycerate => 2-Phospho-D-glycerate. D-Glycerate + ATP <=> 2-Phospho-D-glycerate + ADP (R08572, EC 2.7.1.165). Catalysed by glycerate 2-kinase: Cphy_2103.
  2-Phospho-D-glycerate <=> 3-Phospho-D-glycerate (R01518, EC 5.4.2.11, 5.4.2.12). Catalysed by 2,3-bisphosphoglycerate-dependent phosphoglycerate mutase: Cphy_2651, Cphy_3303; 2,3-bisphosphoglycerate-independent phosphoglycerate mutase: Cphy_2868.

## Modules complete in this genome
  Glycine cleavage system (M00621)
